Regulon: Araip.BAN8Q targets
Species: Arachis ipaensis
Database: PlantRegMap
Method: promoter motif matches that lie in conserved elements or pass the FunTFBS conservation filter

Targets with a functional binding site (FunTFBS) (68):
Araip.0RI7J, Araip.19DUL, Araip.1BN37, Araip.1JZ7R, Araip.1P1MT, Araip.1V2RF, Araip.264VL, Araip.2L8Z0, Araip.33RWI, Araip.369LH, Araip.37H3E, Araip.3RV12, Araip.3RV82, Araip.3V1RA, Araip.43R1J, Araip.54L6V, Araip.6QI26, Araip.70UIN, Araip.718Y6, Araip.71KZF, Araip.9H9A4, Araip.9PC2H, Araip.A157A, Araip.A7M57, Araip.AJE26,
Araip.BU5CL, Araip.BYV33, Araip.C0Y3A, Araip.FTA03, Araip.G1CZ1, Araip.G2DFW, Araip.H9NKJ, Araip.HBA33, Araip.I2QM4, Araip.I7DLU, Araip.IV09Y, Araip.J0KBV, Araip.J5U7Q, Araip.JL870, Araip.KD9L9, Araip.KS6V8, Araip.M0GMD, Araip.M3B88, Araip.P7UI6, Araip.PIX7S, Araip.QF4MD, Araip.SR2IZ, Araip.SW1X0, Araip.TWG69, Araip.U291S,
Araip.U9N1U, Araip.UDY7U, Araip.UYL8S, Araip.V1U21, Araip.V4E0F, Araip.V4KYR, Araip.V73CQ, Araip.VJ3PY, Araip.VWW6N, Araip.WH3F3, Araip.X85P0, Araip.XMN4H, Araip.XR0FV, Araip.YF8PT, Araip.YLK5I, Araip.Z4NDW, Araip.ZBT3K, Araip.ZEY7E

Targets with a motif in a conserved element (457):
Araip.S4R2R, Araip.50XQG, Araip.A9BZC, Araip.Y9BTG, Araip.2D8LN, Araip.H1145, Araip.BPU1I, Araip.S1TXK, Araip.GS7ED, Araip.PJ30L, Araip.W7ACI, Araip.E490N, Araip.277V7, Araip.62E1Y, Araip.L60S0, Araip.5T3IN, Araip.X6A1T, Araip.I5BDL, Araip.G7YH4, Araip.4WS44, Araip.LXA7M, Araip.F1HWU, Araip.5M5F0, Araip.6D0AV, Araip.IZ12Q,
Araip.4I8QR, Araip.1Z0SD, Araip.X1KN4, Araip.M2271, Araip.87PIS, Araip.IHC23, Araip.YL4GT, Araip.I88KK, Araip.63231, Araip.860TY, Araip.P35VR, Araip.DM29G, Araip.TH7G5, Araip.SEZ0Y, Araip.V3FF6, Araip.BR73Z, Araip.U4K6F, Araip.PZ374, Araip.H4G2Q, Araip.3M2TW, Araip.V0SHT, Araip.VZ3CT, Araip.L42GU, Araip.73735, Araip.BVD21,
Araip.XK8YV, Araip.HX6JA, Araip.I58MT, Araip.YX1UI, Araip.WJJ4Z, Araip.RI3MG, Araip.10IZ5, Araip.E8531, Araip.08T8K, Araip.1K6LL, Araip.QHJ79, Araip.41W37, Araip.R5TKM, Araip.K5G7V, Araip.JB3H0, Araip.HTF4R, Araip.5JD7H, Araip.M6U7J, Araip.P9A48, Araip.DL2NY, Araip.LZ566, Araip.54CFM, Araip.5CL0B, Araip.Q7XEQ, Araip.7HD76,
Araip.BZ2RJ, Araip.30HVE, Araip.B0A7Q, Araip.QCK4Z, Araip.17FIZ, Araip.9Y85X, Araip.MLM45, Araip.523ZN, Araip.U037H, Araip.Z851G, Araip.GLN0X, Araip.PB2Q2, Araip.N8EGT, Araip.P2PYR, Araip.4MR3J, Araip.X17MB, Araip.82GLE, Araip.DFE6E, Araip.VEP8T, Araip.PDH4D, Araip.J65RE, Araip.K5VKJ, Araip.Q52B0, Araip.ICD4Z, Araip.HF1C0,
Araip.H4AJ0, Araip.JF1JS, Araip.N79HS, Araip.EDM7N, Araip.TGZ8I, Araip.UD1D7, Araip.MYZ0C, Araip.1LL57, Araip.VE967, Araip.I8I2U, Araip.TF5RD, Araip.2P7BE, Araip.XXE31, Araip.24QIZ, Araip.99Y2R, Araip.RRM92, Araip.ES7KC, Araip.MLZ11, Araip.2U4CZ, Araip.DLV9F, Araip.GH0UH, Araip.TQ2Q0, Araip.72R6F, Araip.U4R4L, Araip.I2XBN,
Araip.EM2AJ, Araip.9EC1W, Araip.YF8VF, Araip.R16ZU, Araip.96V4Y, Araip.IE18R, Araip.4MJ1J, Araip.R3MMM, Araip.YVD33, Araip.2TH5J, Araip.QYY8V, Araip.DU7GQ, Araip.LWT8I, Araip.488BQ, Araip.K3LML, Araip.HD6QL, Araip.0MB8N, Araip.ZK9JP, Araip.EL37U, Araip.C3UV3, Araip.7S3UR, Araip.YS8A5, Araip.R4QB2, Araip.U2HI3, Araip.X5UU2,
Araip.F9LQZ, Araip.GN24H, Araip.0W448, Araip.5R0BQ, Araip.ZHB13, Araip.J0010, Araip.XA2ER, Araip.XAM8N, Araip.P10LD, Araip.Q143D, Araip.RW3PC, Araip.00K86, Araip.Y08P4, Araip.NWG6G, Araip.K93QT, Araip.D6XCT, Araip.HU43I, Araip.2Z354, Araip.CUS48, Araip.17ZYU, Araip.EM3T8, Araip.4G9JR, Araip.6787A, Araip.4Y1HZ, Araip.0NJ3R,
Araip.GN10J, Araip.HUT0A, Araip.3Z6CU, Araip.JA4YC, Araip.3M8VR, Araip.GE4AU, Araip.YK0HJ, Araip.X60H2, Araip.C56BH, Araip.HS41C, Araip.UX456, Araip.VX57D, Araip.615VA, Araip.D70R3, Araip.R1GG7, Araip.7DI11, Araip.XR2D0, Araip.M0P25, Araip.P1U7K, Araip.E9N2X, Araip.1N91A, Araip.Z0Y0Q, Araip.S6N05, Araip.AX1YB, Araip.72WPA,
Araip.YP1ST, Araip.P6MF2, Araip.LGP57, Araip.H5I9V, Araip.UZ4WB, Araip.45H7C, Araip.H1TBG, Araip.74J1S, Araip.9J4X2, Araip.P9UJB, Araip.ZVL0H, Araip.HNE8S, Araip.C4WJM, Araip.GNN30, Araip.X5VKC, Araip.84C8F, Araip.G0DUZ, Araip.XLI8D, Araip.KUC1G, Araip.UY9Z9, Araip.LSL91, Araip.G4XXT, Araip.FN68I, Araip.ZJ03A, Araip.K4YB2,
Araip.GCE6D, Araip.GVS2Q, Araip.I8FLU, Araip.7SI6U, Araip.07Q39, Araip.QT70K, Araip.8C4QX, Araip.9E1QG, Araip.YN7KH, Araip.E9ZVN, Araip.IF5UW, Araip.IK209, Araip.MX0E0, Araip.VT864, Araip.6N7BK, Araip.N0JAJ, Araip.X6YYU, Araip.KX5RC, Araip.BS71F, Araip.4D2JT, Araip.VBE6T, Araip.L84Z6, Araip.U2YH3, Araip.JT3XK, Araip.J28NT,
Araip.E3SH0, Araip.7B70S, Araip.PZC9Q, Araip.986AT, Araip.5J5X2, Araip.5JH12, Araip.G45LY, Araip.E1DFT, Araip.UE0EF, Araip.XF0NE, Araip.AJ2IM, Araip.NIV96, Araip.K9BLH, Araip.XV8MW, Araip.LZK1N, Araip.YPF1A, Araip.IY0UZ, Araip.0W21P, Araip.Y0ZC4, Araip.136S0, Araip.92VW5, Araip.308FD, Araip.AN52Q, Araip.TA2YD, Araip.VFJ4E,
Araip.YBJ1A, Araip.4B2QS, Araip.HYG8V, Araip.3TH5N, Araip.GI3ES, Araip.79ASB, Araip.7LL4F, Araip.0A5UL, Araip.2EU3C, Araip.60WFR, Araip.VXX40, Araip.J81MM, Araip.05Y7Q, Araip.R0L1R, Araip.E5STG, Araip.IL4VZ, Araip.58VCE, Araip.M791V, Araip.XW0NB, Araip.FLM0P, Araip.1KG8P, Araip.YN1IJ, Araip.V7ZLK, Araip.EM5KM, Araip.T2GD9,
Araip.47NV6, Araip.QJ0HK, Araip.Q7KAL, Araip.BC3PC, Araip.H444E, Araip.TQ279, Araip.37MNB, Araip.BD4FD, Araip.L8VPX, Araip.E89SB, Araip.JEI3K, Araip.V37R3, Araip.PYK88, Araip.26FIE, Araip.G32UC, Araip.T8YJB, Araip.BQ30S, Araip.G0LG0, Araip.ZA5NV, Araip.YDF63, Araip.03QGA, Araip.IK2R0, Araip.5R3C5, Araip.S68MX, Araip.8RS63,
Araip.750AI, Araip.XK32A, Araip.P1A7T, Araip.D27C5, Araip.PK7I3, Araip.3J7YT, Araip.0TX9X, Araip.H4Q3I, Araip.ZP0K9, Araip.58R6B, Araip.39YBS, Araip.M190C, Araip.GLD86, Araip.IVY7H, Araip.L2HXS, Araip.D6Q60, Araip.VR6X5, Araip.5N34Q, Araip.FL5PZ, Araip.S0NAQ, Araip.BAZ0W, Araip.J00PK, Araip.957AT, Araip.D4X5C, Araip.VEC9V,
Araip.9NY3L, Araip.AW51S, Araip.K5Z8N, Araip.A4865, Araip.9S80S, Araip.BEK3Y, Araip.SVX3P, Araip.PN66I, Araip.49S7T, Araip.5FB8R, Araip.M6TSV, Araip.J3620, Araip.RWH4R, Araip.5Z0QI, Araip.B594V, Araip.U4GR2, Araip.WM4R3, Araip.W3TWU, Araip.NA2UP, Araip.L07KA, Araip.RP776, Araip.H6DM4, Araip.262J1, Araip.PT6RL, Araip.IWQ5Y,
Araip.V4DDW, Araip.1T0P0, Araip.85ZXV, Araip.Q6P07, Araip.VT79P, Araip.IX4NM, Araip.HVN8B, Araip.E4DEU, Araip.V8TG2, Araip.7YZ85, Araip.X0YWA, Araip.BX6W9, Araip.3XD6G, Araip.HAH2I, Araip.DN6DN, Araip.08T0E, Araip.CGS3M, Araip.04KBR, Araip.0DH7Y, Araip.GE45V, Araip.RM081, Araip.QI7I6, Araip.9F5T3, Araip.AR0YG, Araip.J98IJ,
Araip.CYN8F, Araip.ZW5EG, Araip.FH7E9, Araip.UX2HK, Araip.B3LHF, Araip.61CYX, Araip.E7LQY, Araip.GIS0H, Araip.DY6D7, Araip.YW29A, Araip.JU47Y, Araip.1806R, Araip.28KXR, Araip.Z58RU, Araip.F3G5P, Araip.6U899, Araip.KD1GL, Araip.E0DX5, Araip.A5VVE, Araip.P31AE, Araip.535FG, Araip.0Y0MB, Araip.5YV6C, Araip.F6YXU, Araip.6759X,
Araip.J0XKF, Araip.G7VUE, Araip.99J68, Araip.K754F, Araip.PP40A, Araip.EDT0F, Araip.LB5HI, Araip.VFR1K, Araip.I6AJZ, Araip.97WJC, Araip.JD3QC, Araip.5MH5W, Araip.FR0NA, Araip.RL6MC, Araip.E2CSQ, Araip.BH0CH, Araip.8Z1PU, Araip.E9ZIR, Araip.Q2WS6, Araip.K2TUF, Araip.8R9R2, Araip.14358, Araip.X2SJJ, Araip.6MZ14, Araip.39F7N,
Araip.THH9K, Araip.534N7, Araip.Z8XHF, Araip.3BY9G, Araip.H101I, Araip.FM8TA, Araip.LFA0H
